Organism: Trichinella nelsoni. Proteins placed by automatic annotation (unreviewed entries).

Member: gluconokinase (EC 2.7.1.12). Genes: idnk (T07_7262, A0A0V0SEX4)
  D-gluconate + ATP = 6-phospho-D-gluconate + ADP + H(+) [RHEA:19433]

Pathway: D-gluconate degradation (carbohydrate acid metabolism) in Trichinella nelsoni.
